Organism: Pongo abelii. Proteins placed by automatic annotation (unreviewed entries).

Sub-pathway: IMP from AMP
Step 1 of 1: AMP deaminase (EC 3.5.4.6). Genes: AMPD1 (H2N6A3), AMPD2 (A0A2J8UMF6), AMPD3 (A0A2J8UPT4)
  AMP + H2O + H(+) = IMP + NH4(+) [RHEA:14777]

Sub-pathway: IMP from hypoxanthine
Step 1 of 1: hypoxanthine phosphoribosyltransferase (EC 2.4.2.8). Genes: PRTFDC1 (H2N9Z9)
  IMP + diphosphate = hypoxanthine + 5-phospho-alpha-D-ribose 1-diphosphate [RHEA:17973]
Step 1 of 1: hypoxanthine phosphoribosyltransferase (EC 2.4.2.8). Genes: HPRT1 (H2PWT8)
  IMP + diphosphate = hypoxanthine + 5-phospho-alpha-D-ribose 1-diphosphate [RHEA:17973]
  GMP + diphosphate = guanine + 5-phospho-alpha-D-ribose 1-diphosphate [RHEA:25424]

Pathway: IMP biosynthesis via salvage pathway (purine metabolism) in Pongo abelii.
